EMBL GEMs Asticcacaulis excentricus CB 48: Glyoxylate Metabolism
Organism: Asticcacaulis excentricus CB 48
3 reactions and 2 genes.
The model file names no subsystems; reactions are grouped by the subsystem or pathway that their identifiers have in BiGG, VMH, KEGG or MetaCyc, so a group may be only a fragment of its pathway.

- ATP + (R)-Glycerate => 3-Phospho-D-glycerate + ADP + H+ in the cytosol. Glycerate kinase (EC 2.7.1.31), encoded by WP_085930505.1.
- Glyoxylate + H+ + NADH => Glycolate + NAD+ in the cytosol. Glycolate dehydrogenase (NAD) (EC 1.1.1.79), encoded by WP_013481007.1.
- Glyoxylate + H+ + NADPH => Glycolate + NADP+ in the cytosol. Glycolate dehydrogenase (NADP) (EC 1.1.1.79), encoded by WP_013481007.1.